Pathway: Carbon fixation in photosynthetic organisms - Natronomonas moolapensis
KEGG pathway nmo00710
Organism: Natronomonas moolapensis (Prokaryotes > Archaea > Methanobacteriota > Natronomonas)
Genes are placed on KEGG's reference pathway by orthology. The organism may not use every step.
Class: Metabolism > Energy metabolism

CAM (Crassulacean acid metabolism), dark (module M00168, complete in this genome)
(1) Phosphoenolpyruvate + CO2 => Oxaloacetate. Orthophosphate + Oxaloacetate <=> H2O + Phosphoenolpyruvate + CO2 (R00345, EC 4.1.1.31). Catalysed by phosphoenolpyruvate carboxylase: ppc (Nmlp_1869).
(2) Oxaloacetate => (S)-Malate. (S)-Malate + NAD+ <=> Oxaloacetate + NADH + H+ (R00342, EC 1.1.1.37). Catalysed by malate dehydrogenase: mdh (Nmlp_3935).

Further reactions
  3-Phospho-D-glycerate => 3-Phospho-D-glyceroyl phosphate. ATP + 3-Phospho-D-glycerate <=> ADP + 3-Phospho-D-glyceroyl phosphate (R01512, EC 2.7.2.3). Catalysed by phosphoglycerate kinase: pgk (Nmlp_2427).
  3-Phospho-D-glyceroyl phosphate => D-Glyceraldehyde 3-phosphate. D-Glyceraldehyde 3-phosphate + Orthophosphate + NAD+ <=> 3-Phospho-D-glyceroyl phosphate + NADH + H+ (R01061, EC 1.2.1.59). Catalysed by glyceraldehyde-3-phosphate dehydrogenase (NAD(P)+) (phosphorylating): gap (Nmlp_1502).
  3-Phospho-D-glyceroyl phosphate => D-Glyceraldehyde 3-phosphate. D-Glyceraldehyde 3-phosphate + Orthophosphate + NADP+ <=> 3-Phospho-D-glyceroyl phosphate + NADPH + H+ (R01063, EC 1.2.1.59). Catalysed by glyceraldehyde-3-phosphate dehydrogenase (NAD(P)+) (phosphorylating): gap.
  D-Glyceraldehyde 3-phosphate <=> Glycerone phosphate (R01015, EC 5.3.1.1). Catalysed by triosephosphate isomerase (TIM): tpiA (Nmlp_3286).
  D-Glyceraldehyde 3-phosphate + Glycerone phosphate => D-Fructose 1,6-bisphosphate. D-Fructose 1,6-bisphosphate <=> Glycerone phosphate + D-Glyceraldehyde 3-phosphate (R01068, EC 4.1.2.13). Catalysed by fructose-bisphosphate aldolase, class I: fba1 (Nmlp_2892).
  D-Fructose 1,6-bisphosphate => D-Fructose 6-phosphate. D-Fructose 1,6-bisphosphate + H2O <=> D-Fructose 6-phosphate + Orthophosphate (R00762, EC 3.1.3.11). Catalysed by fructose-1,6-bisphosphatase I: fbp (Nmlp_2893).
  D-Erythrose 4-phosphate + Glycerone phosphate => Sedoheptulose 1,7-bisphosphate. Sedoheptulose 1,7-bisphosphate <=> Glycerone phosphate + D-Erythrose 4-phosphate (R01829, EC 4.1.2.13). Catalysed by fructose-bisphosphate aldolase, class I: fba1.
  D-Ribose 5-phosphate <=> D-Ribulose 5-phosphate (R01056, EC 5.3.1.6). Catalysed by ribose 5-phosphate isomerase A: rpiA (Nmlp_1011).
  (S)-Malate <=> Pyruvate + CO2. (S)-Malate + NADP+ <=> Pyruvate + CO2 + NADPH + H+ (R00216, EC 1.1.1.40). Catalysed by malate dehydrogenase (oxaloacetate-decarboxylating)(NADP+): maeB1 (Nmlp_1111), maeB2 (Nmlp_3147).

Modules complete in this genome
  CAM (Crassulacean acid metabolism), dark (M00168)
